AGORA2 Klebsiella michiganensis FDAARGOS 66: Pyrimidine synthesis
Organism: Klebsiella michiganensis FDAARGOS 66
23 reactions and 24 genes.
Reactions are grouped by the subsystem they have in other AGORA2 strains.

1. Carbamoyl-Phosphate Synthase (Glutamine-Hydrolysing), EC 6.3.5.5
   2 ATP + L-glutamine + H2O + Bicarbonate => 2 ADP + Carbamoyl phosphate + L-glutamate + 2 H+ + phosphate  (cytoplasm)
   Genes: Klebsiella_michiganensis_FDAARGOS_66__.RAST.CDS.2794 and Klebsiella_michiganensis_FDAARGOS_66__.RAST.CDS.2793

2. aspartate carbamoyltransferase, EC 2.1.3.2
   L-aspartate + Carbamoyl phosphate => N-Carbamoyl-L-aspartate + H+ + phosphate  (cytoplasm)
   Genes: Klebsiella_michiganensis_FDAARGOS_66__.RAST.CDS.2474 or Klebsiella_michiganensis_FDAARGOS_66__.RAST.CDS.2473

3. Dihydroorotase, EC 3.5.2.3
   (S)-dihydroorotate + H2O <=> N-Carbamoyl-L-aspartate + H+  (cytoplasm)
   Genes: Klebsiella_michiganensis_FDAARGOS_66__.RAST.CDS.4249 or Klebsiella_michiganensis_FDAARGOS_66__.RAST.CDS.122

4. CTP Synthase (Glutamine), EC 6.3.4.2
   ATP + L-glutamine + H2O + UTP => ADP + CTP + L-glutamate + 2 H+ + phosphate  (cytoplasm)
   Genes: Klebsiella_michiganensis_FDAARGOS_66__.RAST.CDS.4094 or Klebsiella_michiganensis_FDAARGOS_66__.RAST.CDS.4355 or Klebsiella_michiganensis_FDAARGOS_66__.RAST.CDS.779

5. dihydoorotic acid dehydrogenase (quinone8), EC 1.3.5.2
   (S)-dihydroorotate + Ubiquinone-8 => Orotate + Ubiquinol-8  (cytoplasm)
   Genes: (Klebsiella_michiganensis_FDAARGOS_66__.RAST.CDS.124 and Klebsiella_michiganensis_FDAARGOS_66__.RAST.CDS.125) or Klebsiella_michiganensis_FDAARGOS_66__.RAST.CDS.4042

6. Orotidine-5-phosphate pyrophosphate phosphoribosyltransferase, EC 2.4.2.10
   Orotate + 5-Phospho-alpha-D-ribose 1-diphosphate => Orotidine 5-phosphate + Diphosphate  (cytoplasm)
   Genes: Klebsiella_michiganensis_FDAARGOS_66__.RAST.CDS.1775

7. Orotidine-5-Phosphate Decarboxylase, EC 4.1.1.23
   H+ + Orotidine 5-phosphate => CO2 + UMP  (cytoplasm)
   Genes: Klebsiella_michiganensis_FDAARGOS_66__.RAST.CDS.4479

8. dihydroorotic acid (menaquinone-8), EC 1.3.5.2
   (S)-dihydroorotate + Menaquinone 8 => Menaquinol 8 + Orotate  (cytoplasm)
   Genes: (Klebsiella_michiganensis_FDAARGOS_66__.RAST.CDS.125 and Klebsiella_michiganensis_FDAARGOS_66__.RAST.CDS.124) or Klebsiella_michiganensis_FDAARGOS_66__.RAST.CDS.4042

9. Uridine Kinase (ATP:Uridine), EC 2.7.1.213, 2.7.1.48
   ATP + Uridine => ADP + H+ + UMP  (cytoplasm)
   Genes: Klebsiella_michiganensis_FDAARGOS_66__.RAST.CDS.5909

10. cytidine kinase (dCTP:Cytidine), EC 2.7.1.48
   Cytidine + dCTP => CMP + dCDP + H+  (cytoplasm)
   Genes: Klebsiella_michiganensis_FDAARGOS_66__.RAST.CDS.5909

11. cytidine kinase (dUTP:Cytidine), EC 2.7.1.48
   Cytidine + dUTP => CMP + dUDP + H+  (cytoplasm)
   Genes: Klebsiella_michiganensis_FDAARGOS_66__.RAST.CDS.5909

12. cytidine kinase (dATP:Cytidine), EC 2.7.1.48
   Cytidine + dATP => CMP + dADP + H+  (cytoplasm)
   Genes: Klebsiella_michiganensis_FDAARGOS_66__.RAST.CDS.5909

13. cytidine kinase (dGTP:Cytidine), EC 2.7.1.48
   Cytidine + dGTP => CMP + dGDP + H+  (cytoplasm)
   Genes: Klebsiella_michiganensis_FDAARGOS_66__.RAST.CDS.5909

14. cytidine kinase (dTTP:Cytidine), EC 2.7.1.48
   Cytidine + dTTP => CMP + dTDP + H+  (cytoplasm)
   Genes: Klebsiella_michiganensis_FDAARGOS_66__.RAST.CDS.5909

15. uridine kinase (GTP:Uridine), EC 2.7.1.48
   GTP + Uridine => GDP + H+ + UMP  (cytoplasm)
   Genes: Klebsiella_michiganensis_FDAARGOS_66__.RAST.CDS.5909

16. uridine kinase (ITP:Uridine), EC 2.7.1.48
   ITP(3-) + Uridine => H+ + IDP(3-) + UMP  (cytoplasm)
   Genes: Klebsiella_michiganensis_FDAARGOS_66__.RAST.CDS.5909

17. uridine kinase (UTP:Uridine), EC 2.7.1.48
   Uridine + UTP => H+ + UDP + UMP  (cytoplasm)
   Genes: Klebsiella_michiganensis_FDAARGOS_66__.RAST.CDS.5909

18. uridine kinase (dCTP:Uridine), EC 2.7.1.48
   dCTP + Uridine => dCDP + H+ + UMP  (cytoplasm)
   Genes: Klebsiella_michiganensis_FDAARGOS_66__.RAST.CDS.5909

19. uridine kinase (dUTP:Uridine), EC 2.7.1.48
   dUTP + Uridine => dUDP + H+ + UMP  (cytoplasm)
   Genes: Klebsiella_michiganensis_FDAARGOS_66__.RAST.CDS.5909

20. uridine kinase (dATP:Uridine), EC 2.7.1.48
   dATP + Uridine => dADP + H+ + UMP  (cytoplasm)
   Genes: Klebsiella_michiganensis_FDAARGOS_66__.RAST.CDS.5909

21. uridine kinase (dGTP:Uridine), EC 2.7.1.48
   dGTP + Uridine => dGDP + H+ + UMP  (cytoplasm)
   Genes: Klebsiella_michiganensis_FDAARGOS_66__.RAST.CDS.5909

22. uridine kinase (dTTP:Uridine), EC 2.7.1.48
   dTTP + Uridine => dTDP + H+ + UMP  (cytoplasm)
   Genes: Klebsiella_michiganensis_FDAARGOS_66__.RAST.CDS.5909

23. yUMP synthetase, EC 4.2.1.70
   alpha-D-Ribose 5-phosphate + uracil <=> H2O + Pseudouridine 5-phosphate  (cytoplasm)
   Genes: (Klebsiella_michiganensis_FDAARGOS_66__.RAST.CDS.1302 and Klebsiella_michiganensis_FDAARGOS_66__.RAST.CDS.6173) or (Klebsiella_michiganensis_FDAARGOS_66__.RAST.CDS.4326 and Klebsiella_michiganensis_FDAARGOS_66__.RAST.CDS.4261 and Klebsiella_michiganensis_FDAARGOS_66__.RAST.CDS.4462 and Klebsiella_michiganensis_FDAARGOS_66__.RAST.CDS.6045 and Klebsiella_michiganensis_FDAARGOS_66__.RAST.CDS.460 and (Klebsiella_michiganensis_FDAARGOS_66__.RAST.CDS.2813 or Klebsiella_michiganensis_FDAARGOS_66__.RAST.CDS.5587))

Genes: Klebsiella_michiganensis_FDAARGOS_66__.RAST.CDS.2474, Klebsiella_michiganensis_FDAARGOS_66__.RAST.CDS.2473, Klebsiella_michiganensis_FDAARGOS_66__.RAST.CDS.2794, Klebsiella_michiganensis_FDAARGOS_66__.RAST.CDS.2793, Klebsiella_michiganensis_FDAARGOS_66__.RAST.CDS.4094, Klebsiella_michiganensis_FDAARGOS_66__.RAST.CDS.4355, Klebsiella_michiganensis_FDAARGOS_66__.RAST.CDS.779, Klebsiella_michiganensis_FDAARGOS_66__.RAST.CDS.124, Klebsiella_michiganensis_FDAARGOS_66__.RAST.CDS.125, Klebsiella_michiganensis_FDAARGOS_66__.RAST.CDS.4042, Klebsiella_michiganensis_FDAARGOS_66__.RAST.CDS.4249, Klebsiella_michiganensis_FDAARGOS_66__.RAST.CDS.122, Klebsiella_michiganensis_FDAARGOS_66__.RAST.CDS.4479, Klebsiella_michiganensis_FDAARGOS_66__.RAST.CDS.1775, Klebsiella_michiganensis_FDAARGOS_66__.RAST.CDS.5909, Klebsiella_michiganensis_FDAARGOS_66__.RAST.CDS.1302, Klebsiella_michiganensis_FDAARGOS_66__.RAST.CDS.6173, Klebsiella_michiganensis_FDAARGOS_66__.RAST.CDS.4326, Klebsiella_michiganensis_FDAARGOS_66__.RAST.CDS.4261, Klebsiella_michiganensis_FDAARGOS_66__.RAST.CDS.4462, Klebsiella_michiganensis_FDAARGOS_66__.RAST.CDS.6045, Klebsiella_michiganensis_FDAARGOS_66__.RAST.CDS.460, Klebsiella_michiganensis_FDAARGOS_66__.RAST.CDS.2813, Klebsiella_michiganensis_FDAARGOS_66__.RAST.CDS.5587